A KEGG organism pathway
Organism: Celeribacter indicus (Prokaryotes > Bacteria > Alphaproteobacteria > Celeribacter)
The steps and any description are KEGG's general ones. This genome's genes are matched to them by orthology.

Reactions
* (5S,6S)-6-Amino-5-hydroxycyclohexa-1,3-diene-1-carboxylate <=> (1R,6S)-6-Amino-5-oxocyclohex-2-ene-1-carboxylate (R09707, EC 5.3.3.17). Catalysed by trans-2,3-dihydro-3-hydroxyanthranilate isomerase: P73_1721.
* Chorismate => Anthranilate. Chorismate + L-Glutamine <=> Anthranilate + Pyruvate + L-Glutamate (R00986, EC 4.1.3.27). Catalysed by anthranilate synthase component I: P73_2997; anthranilate synthase component II: P73_1601.

The pathway described above: Phenazine biosynthesis - Celeribacter indicus
KEGG pathway cid00405
Class: Metabolism > Biosynthesis of other secondary metabolites
